Organism: Spizella passerina. Proteins placed by automatic annotation (unreviewed entries).

Member. Genes: Cers4 (SPIPAS_R05213, A0A852JJC2), Cers6 (SPIPAS_R03620, A0A852JLG9), Cers5 (SPIPAS_R00077, A0A852JW26), Cers2 (SPIPAS_R02711, A0A852JXX3)
  sphinganine + octadecanoyl-CoA = N-(octadecanoyl)-sphinganine + CoA + H(+) [RHEA:36547]
Other members. Genes: Sptssa (SPIPAS_R07397, A0A852JKH2), Sptssb_0 (SPIPAS_R08681, A0A852K532), Sptssb_1 (SPIPAS_R06905, A0A852K5C4)

Pathway: sphingolipid metabolism (lipid metabolism) in Spizella passerina.
